# DNA damage response > nucleotide excision repair (NER) > multi-functional TFIIh complex > core module > subunit TFB1

Organism: Solanum lycopersicum
Source: MapMan bin assignment (MapMan store resource 539)

Genes assigned to this bin (1):
- LOC101251518 (general transcription and DNA repair factor IIH subunit TFB1-1)

Identifier: 14.6.3.2.4
Parent bin: DNA damage response > nucleotide excision repair (NER) > multi-functional TFIIh complex > core module
